Organism: Cetobacterium somerae ATCC BAA-474
Category: Metabolite Pathway / Metabolic
Propagated by homology from SMP0002056

## Description
Diacetylchitobiose (also known as N,N'-diacetylchitobiose and chitobiose) is a sole source of carbon for E.coli. PTS system mannitol-specific EIICBA component facilitates the imports of diacetylchitobiose as well as the phosphorylation to diacetylchitobiose 6'-phosphate. Later on, diacetylchitobiose 6'-phosphate is hydrolyzed to N-monoacetylchitobiose 6'-phosphate, which also produce acetic acid. N-monoacetylchitobiose 6'-phosphate undergoes further hydrolyzation to form N-Acetyl-D-Glucosamine 6-Phosphate and glucosamine by monoacetylchitobiose-6-phosphate hydrolase.

## Genes in the diagram
HMPREF0202_00441, HMPREF0202_02446, HMPREF0202_00485, HMPREF0202_01129

## Compounds and other labels in the diagram
Acetic acid; Diacetylchitobiose; Diacetylchitobiose-6-phosphate; Glucosamine; N'-monoacetylchitobiose-6'-phosphate; N-Acetyl-D-Glucosamine 6-Phosphate; Water

Pathway: Chitobiose Degradation (SMP0471188, PW491658)